A KEGG organism pathway
Organism: Phytobacter diazotrophicus (Prokaryotes > Bacteria > Enterobacteria > Phytobacter)
The steps and any description are KEGG's general ones. This genome's genes are matched to them by orthology.

Reaction sequence 1:
1. D-Erythrose 4-phosphate <=> 4-Phospho-D-erythronate. D-Erythrose 4-phosphate + NAD+ + H2O <=> 4-Phospho-D-erythronate + NADH + H+ (R01825, EC 1.2.1.72). Catalysed by D-erythrose 4-phosphate dehydrogenase: epd (HHA33_06610).
2. 4-Phospho-D-erythronate <=> 2-Oxo-3-hydroxy-4-phosphobutanoate. 4-Phospho-D-erythronate + NAD+ <=> 2-Oxo-3-hydroxy-4-phosphobutanoate + NADH + H+ (R04210, EC 1.1.1.290). Catalysed by erythronate-4-phosphate dehydrogenase: pdxB (HHA33_09820).
3. 2-Oxo-3-hydroxy-4-phosphobutanoate <=> O-Phospho-4-hydroxy-L-threonine. O-Phospho-4-hydroxy-L-threonine + 2-Oxoglutarate <=> 2-Oxo-3-hydroxy-4-phosphobutanoate + L-Glutamate (R05085, EC 2.6.1.52). Catalysed by phosphoserine aminotransferase: HHA33_06165, serC (HHA33_19100).
4. O-Phospho-4-hydroxy-L-threonine => 2-Amino-3-oxo-4-phosphonooxybutyrate. O-Phospho-4-hydroxy-L-threonine + NAD+ <=> 2-Amino-3-oxo-4-phosphonooxybutyrate + NADH + H+ (R05681, EC 1.1.1.262). Catalysed by 4-hydroxythreonine-4-phosphate dehydrogenase: pdxA (HHA33_24030).
5. 2-Amino-3-oxo-4-phosphonooxybutyrate => 3-Amino-2-oxopropyl phosphate. 2-Amino-3-oxo-4-phosphonooxybutyrate <=> 3-Amino-2-oxopropyl phosphate + CO2 (R07406, EC 1.1.1.262). Catalysed by 4-hydroxythreonine-4-phosphate dehydrogenase: pdxA.
6. 3-Amino-2-oxopropyl phosphate => Pyridoxine phosphate. 3-Amino-2-oxopropyl phosphate + 1-Deoxy-D-xylulose 5-phosphate <=> Pyridoxine phosphate + Orthophosphate + 2 H2O (R05838, EC 2.6.99.2). Catalysed by pyridoxine 5-phosphate synthase: pdxJ (HHA33_08410).
7. Pyridoxine phosphate => Pyridoxal phosphate. Pyridoxine phosphate + Oxygen <=> Hydrogen peroxide + Pyridoxal phosphate (R00278, EC 1.4.3.5). Catalysed by pyridoxamine 5'-phosphate oxidase: pdxH (HHA33_13225).

Further reactions:
O-Phospho-4-hydroxy-L-threonine => 4-Hydroxy-L-threonine. O-Phospho-4-hydroxy-L-threonine + H2O <=> 4-Hydroxy-L-threonine + Orthophosphate (R05086, EC 4.2.3.1). Catalysed by threonine synthase: thrC (HHA33_24310).
Pyridoxine <=> Pyridoxal. Pyridoxine + NADP+ <=> Pyridoxal + NADPH + H+ (R01708, EC 1.1.1.65). Catalysed by pyridoxine 4-dehydrogenase: HHA33_07030.
Pyridoxal => Pyridoxal phosphate. ATP + Pyridoxal <=> ADP + Pyridoxal phosphate (R00174, EC 2.7.1.35). Catalysed by pyridoxine kinase: pdxK (HHA33_09270).
Pyridoxal phosphate => Pyridoxal. Pyridoxal phosphate + H2O <=> Pyridoxal + Orthophosphate (R00173, EC 3.1.3.74). Catalysed by pyridoxal phosphatase: HHA33_19945; sugar-phosphatase / pyridoxal phosphatase: yigL (HHA33_01075).
Pyridoxine <=> Pyridoxal. Pyridoxine + Oxygen <=> Pyridoxal + Hydrogen peroxide (R01711, EC 1.4.3.5). Catalysed by pyridoxamine 5'-phosphate oxidase: pdxH.
Pyridoxine => Pyridoxine phosphate. ATP + Pyridoxine <=> ADP + Pyridoxine phosphate (R01909, EC 2.7.1.35). Catalysed by pyridoxine kinase: pdxK.
Pyridoxine phosphate => Pyridoxine. Pyridoxine + Orthophosphate <=> Pyridoxine phosphate + H2O (R01911, EC 3.1.3.74). Catalysed by sugar-phosphatase / pyridoxal phosphatase: yigL.
Pyridoxamine phosphate => Pyridoxal phosphate. Pyridoxamine phosphate + H2O + Oxygen <=> Pyridoxal phosphate + Ammonia + Hydrogen peroxide (R00277, EC 1.4.3.5). Catalysed by pyridoxamine 5'-phosphate oxidase: pdxH.
Pyridoxamine <=> Pyridoxal. Pyridoxamine + H2O + Oxygen <=> Pyridoxal + Ammonia + Hydrogen peroxide (R01710, EC 1.4.3.5). Catalysed by pyridoxamine 5'-phosphate oxidase: pdxH.
Pyridoxamine => Pyridoxamine phosphate. ATP + Pyridoxamine <=> ADP + Pyridoxamine phosphate (R02493, EC 2.7.1.35). Catalysed by pyridoxine kinase: pdxK.

This pathway is Vitamin B6 metabolism - Phytobacter diazotrophicus.
KEGG pathway pdz00750
Class: Metabolism > Metabolism of cofactors and vitamins

Modules complete in this genome:
Pyridoxal phosphate biosynthesis, erythrose-4P => pyridoxal-P (M00124)
